N(7)-methylguanine-tRNA biosynthesis in Streptococcus oralis subsp. oralis

Class: tRNA modification. Proteins placed by automatic annotation (unreviewed entries).

Member: tRNA (guanine(46)-N(7))-methyltransferase (EC 2.1.1.33). Genes: trmB (B7712_00465, A0A1X1H960)
  guanosine(46) in tRNA + S-adenosyl-L-methionine = N(7)-methylguanosine(46) in tRNA + S-adenosyl-L-homocysteine [RHEA:42708]
